L-tyrosine biosynthesis in Peribacillus asahii

Class: Amino-acid biosynthesis. Proteins placed by automatic annotation (unreviewed entries).

Sub-pathway: (4-hydroxyphenyl)pyruvate from prephenate (NAD(+) route)
Step 1 of 1: prephenate dehydrogenase (EC 1.3.1.12). Genes: D1953_01305 (A0A398BJN3)
  prephenate + NAD(+) = 3-(4-hydroxyphenyl)pyruvate + CO2 + NADH [RHEA:13869]
